superpathway of mycolate biosynthesis in Penicillium polonicum
Subsystem of Ppolonicum (Penicillium-GEMs), a genome-scale metabolic model of Penicillium polonicum. It holds 3 reactions and 1 gene.
The model file names no subsystems; reactions are grouped by the subsystem or pathway that their identifiers have in BiGG, VMH, KEGG or MetaCyc, so a group may be only a fragment of its pathway.

reaction | equation | compartment | EC | gene rule | PMID
no name ENZRXN1G-336 | H+ + an arachidoyl-[acp] + malonyl-CoA → CO2 + a 3-oxo-behenoyl-[acp] + CoA | CCO-CYTOSOL | - | PENSP4T00000003948 | -
no name ENZRXN1G-332 | a stearoyl-[acp] + malonyl-CoA + H+ → CoA + a 3-oxo-arachidoyl-[acp] + CO2 | CCO-CYTOSOL | - | PENSP4T00000003948 | -
no name ENZRXN-16075 | a lignoceroyl-[acp] + H+ + malonyl-CoA → CO2 + a 3-oxo-cerotoyl-[acp] + CoA | CCO-CYTOSOL | - | PENSP4T00000003948 | -